One subsystem of EMBL GEMs Hymenobacter mucosus DSM 28041, a genome-scale metabolic model of Hymenobacter mucosus DSM 28041: 5 reactions and 4 genes.
The model file names no subsystems; reactions are grouped by the subsystem or pathway that their identifiers have in BiGG, VMH, KEGG or MetaCyc, so a group may be only a fragment of its pathway.

1. 4 Hydroxyphenylpyruvateoxygen oxidoreductase, EC 1.13.11.27
   3-(4-Hydroxyphenyl)pyruvate + O2 => CO2 + Homogentisate  (cytosol)
   Genes: WP_089332905.1

2. Homogentisateoxygen 1 2 oxidoreductase  decyclizing, EC 1.13.11.5
   O2 + Homogentisate => H+ + 4 Maleylacetoacetate  (cytosol)
   Genes: WP_089332335.1

3. Maleylacetoacetate isomerase, EC 5.2.1.2
   4 Maleylacetoacetate => 4 Fumarylacetoacetate  (cytosol)

4. Fumarylacetoacetase, EC 3.7.1.2
   H2O + 4 Fumarylacetoacetate => Acetoacetate + Fumarate + H+  (cytosol)
   Genes: WP_089331738.1

5. 2-hydroxyhepta-2,4-diene-1,7-dioate isomerase
   2-Hydroxyhepta-2-4-dienedioate <=> 2-Oxohept-3-ene-1,7-dioate  (cytosol)
   Genes: WP_045687288.1

Subsystem: Tyrosine metabolism